Glycerophospholipid metabolism in Microcebus murinus

Class: Membrane lipid metabolism. Proteins placed by automatic annotation (unreviewed entries).

Member: glycerone-phosphate O-acyltransferase (EC 2.3.1.42). Genes: GNPAT (A0A8B7EGI7)
  dihydroxyacetone phosphate + an acyl-CoA = a 1-acylglycerone 3-phosphate + CoA [RHEA:17657]
  dihydroxyacetone phosphate + hexadecanoyl-CoA = 1-hexadecanoylglycerone 3-phosphate + CoA [RHEA:40715]
